Organism: Streptomyces collinus Tu 365. Proteins placed by automatic annotation (unreviewed entries).

Member: CDP-diacylglycerol--glycerol-3-phosphate 1-phosphatidyltransferase (EC 2.7.8.5). Genes: B446_26910 (S5VWB4)
  a CDP-1,2-diacyl-sn-glycerol + sn-glycerol 3-phosphate = a 1,2-diacyl-sn-glycero-3-phospho-(1'-sn-glycero-3'-phosphate) + CMP + H(+) [RHEA:12593]
Other members. Genes: B446_07155 (S5VII4)

Pathway: phospholipid metabolism (lipid metabolism) in Streptomyces collinus Tu 365.
